Pyridoxal 5'-phosphate salvage in Halomonas eurihalina

Class: Cofactor metabolism. Proteins placed by automatic annotation (unreviewed entries).

Sub-pathway: pyridoxal 5'-phosphate from pyridoxine 5'-phosphate
Step 1 of 1: pyridoxal 5'-phosphate synthase (EC 1.4.3.5). Genes: pdxH (FZZ93_11225, A0A5D9D813)
  pyridoxine 5'-phosphate + O2 = pyridoxal 5'-phosphate + H2O2 [RHEA:15149]
  pyridoxamine 5'-phosphate + O2 + H2O = pyridoxal 5'-phosphate + H2O2 + NH4(+) [RHEA:15817]
